# Streptomycin biosynthesis - Thermosipho ferrireducens
KEGG pathway tfe00521
Organism: Thermosipho ferrireducens (Prokaryotes > Bacteria > Thermotogota > Thermosipho)
Genes are placed on KEGG's reference pathway by orthology. The organism may not use every step.
Class: Metabolism > Biosynthesis of other secondary metabolites

dTDP-L-Rha biosynthesis, Glc-1P => dTDP-L-Rha (module M00793, partly present)
1) D-Glucose 1-phosphate => dTDP-glucose. dTTP + D-Glucose 1-phosphate <=> Diphosphate + dTDP-glucose (R02328, EC 2.7.7.24). Catalysed by glucose-1-phosphate thymidylyltransferase: JYK00_03670, rfbA (JYK00_03745).
2) dTDP-glucose => dTDP-4-oxo-6-deoxy-D-glucose. dTDP-glucose <=> dTDP-4-oxo-6-deoxy-D-glucose + H2O (R06513, EC 4.2.1.46). Catalysed by dTDP-glucose 4,6-dehydratase: rfbB (JYK00_03750).
3) dTDP-4-oxo-6-deoxy-D-glucose => dTDP-4-dehydro-beta-L-rhamnose. Reaction R06514. No gene is listed for this step.
4) dTDP-4-dehydro-beta-L-rhamnose => dTDP-L-rhamnose. Reaction R02777. No gene is listed for this step.

Further reactions
- D-Glucose 1-phosphate <=> D-Glucose 6-phosphate (R08639, EC 5.4.2.2). Catalysed by phosphoglucomutase: JYK00_02305.
- 1D-myo-Inositol 3-phosphate => myo-Inositol. 1D-myo-Inositol 3-phosphate + H2O <=> myo-Inositol + Orthophosphate (R01187, EC 3.1.3.25). Catalysed by myo-inositol-1(or 4)-monophosphatase: JYK00_01355.
- D-Glucose => D-Glucose 6-phosphate. ATP + D-Glucose <=> ADP + D-Glucose 6-phosphate (R00299, EC 2.7.1.2). Catalysed by glucokinase: JYK00_05960.
